ErbB signaling pathway - Pseudochaenichthys georgianus (South Georgia icefish)
KEGG pathway pgeo04012
Organism: Pseudochaenichthys georgianus (South Georgia icefish) (Eukaryotes > Animals > Fishes > other Teleostei)
Derived from the reference map by orthology, which does not show that the pathway is active here.
Class: Environmental Information Processing > Signal transduction

[Interactions and regulation (reference wiring, genes placed by orthology)]
egf activates egfra.
egfra activates plcg1/plcg2/117445233 [PLCG1], stat5a/117465138 [STAT5B], crk/crkl/117443656 [CRK] and shc1 group (shc1, shc2, shc3, 117466482 [SHC4]) by phosphorylation.
egfra activates src/117446643 [SRC] and grb2b.
plcg1/plcg2/117445233 [PLCG1] is linked to camk2d2 group (camk2d2, camk2b1, camk2b2, camk2g2, camk2d1, 117464452 [CAMK2]) via D-myo-Inositol 1,4,5-trisphosphate.
plcg1/plcg2/117445233 [PLCG1] is linked to prkcaa group (prkcaa, prkcab, prkcg, 117447993 [PRKCB], 117451436 [PRKCB]) via Diacylglycerol.
src/117446643 [SRC] activates ptk2aa/117461154 [PTK2] by phosphorylation.
crk/crkl/117443656 [CRK] activates abl1.
shc1 group activates grb2b.
grb2b activates sos2.
sos2 activates hrasb/kras/zgc:55558.
hrasb/kras/zgc:55558 activates braf/raf1a/117452438 [ARAF].
braf/raf1a/117452438 [ARAF] activates map2k1/map2k2a/map2k2b by phosphorylation.
map2k1/map2k2a/map2k2b activates mapk3/mapk1 by phosphorylation.
mapk3/mapk1 activates myca/117443435 [MYC] by phosphorylation.
grb2b activates gab1.
gab1 activates pik3ca group (pik3ca, pik3cd, pik3cb, pik3r3b, pik3r1, pik3r2, 117462023 [PIK3CA_B_D], 117445659 [PIK3R1_2_3], 117462274 [PIK3R1_2_3]).
pik3ca group is linked to akt3b group (akt3b, akt2, akt3a, akt1, 117458421 [AKT]) via Phosphatidylinositol-3,4,5-trisphosphate.
akt3b group activates mtor by phosphorylation.
akt3b group inhibits badb, gsk3ba, cdkn1ba/cdkn1bb and cdkn1d/cdkn1a by phosphorylation.
mtor activates rps6kb1b/rps6kb1a/117442473 [RPS6KB] by phosphorylation.
mtor inhibits eif4ebp1/117456219 [EIF4EBP1] by phosphorylation.
egfra activates plcg1/plcg2/117445233 [PLCG1], cbl/cblb, stat5a/117465138 [STAT5B] and crk/crkl/117443656 [CRK] by phosphorylation.
egfra activates src/117446643 [SRC] and grb2b.
egfra acts indirectly on nck1b.
nck1b activates pak1 group (pak1, pak4, pak5, 117467530 [PAK2], 117458208 [PAK3], 117467363 [PAK6]).
pak1 group acts indirectly on map2k4a/map2k4b/map2k7.
map2k4a/map2k4b/map2k7 activates mapk9 group (mapk9, mapk10, mapk8a, mapk8b) by phosphorylation.
mapk9 group activates jun/june/117462217 [JUN] by phosphorylation.
tgfa activates egfra.
btc activates egfra and 117460614 [ERBB4]/117466553 [ERBB4].
117460614 [ERBB4]/117466553 [ERBB4] activates shc1 group by phosphorylation.
117460614 [ERBB4]/117466553 [ERBB4] activates grb2b and pik3ca group.
117460614 [ERBB4]/117466553 [ERBB4] activates stat5a/117465138 [STAT5B] by phosphorylation.
hbegfa activates egfra and 117460614 [ERBB4]/117466553 [ERBB4].
117453099 [EREG] activates egfra and 117460614 [ERBB4]/117466553 [ERBB4].
erbb2 activates shc1 group by phosphorylation.
erbb2 activates grb2b.
nrg2b/nrg2a activates erbb3a/erbb3b and 117460614 [ERBB4]/117466553 [ERBB4].
erbb3a/erbb3b activates pik3ca group.
The complex of erbb3a/erbb3b + erbb2 activates shc1 group by phosphorylation.
The complex of erbb3a/erbb3b + erbb2 activates grb2b.
nrg3b/117443160 [NRG3] activates 117460614 [ERBB4]/117466553 [ERBB4].
nrg4 activates 117460614 [ERBB4]/117466553 [ERBB4].
The complex of 117460614 [ERBB4]/117466553 [ERBB4] + erbb2 activates shc1 group by phosphorylation.
The complex of 117460614 [ERBB4]/117466553 [ERBB4] + erbb2 activates grb2b and pik3ca group.

[Genes]
pik3ca (117445314): phosphatidylinositol 4,5-bisphosphate 3-kinase catalytic subunit alpha isoform [K00922; EC 2.7.1.153]
pik3cd (117449291): phosphatidylinositol 4,5-bisphosphate 3-kinase catalytic subunit delta isoform [K00922; EC 2.7.1.153]
pik3cb (117457177): LOW QUALITY PROTEIN: phosphatidylinositol 4,5-bisphosphate 3-kinase catalytic subunit beta isoform [K00922; EC 2.7.1.153]
117462023: phosphatidylinositol 4,5-bisphosphate 3-kinase catalytic subunit alpha isoform [K00922; EC 2.7.1.153]
117445233: 1-phosphatidylinositol 4,5-bisphosphate phosphodiesterase gamma-1-like [K01116; EC 3.1.4.11]
plcg1 (117450000): LOW QUALITY PROTEIN: 1-phosphatidylinositol 4,5-bisphosphate phosphodiesterase gamma-1 [K01116; EC 3.1.4.11]
badb (117463516): BCL2 associated agonist of cell death b isoform X1 [K02158]
pik3r3b (117445092): phosphoinositide-3-kinase, regulatory subunit 3b (gamma) isoform X1 [K02649]
117445659: phosphatidylinositol 3-kinase regulatory subunit gamma-like isoform X1 [K02649]
pik3r1 (117455737): phosphatidylinositol 3-kinase regulatory subunit alpha isoform X1 [K02649]
pik3r2 (117462047): phosphatidylinositol 3-kinase regulatory subunit beta [K02649]
117462274: phosphatidylinositol 3-kinase regulatory subunit gamma-like isoform X1 [K02649]
prkcaa (117441773): protein kinase C, alpha, a [K02677; EC 2.7.11.13]
prkcab (117451160): protein kinase C alpha type isoform X1 [K02677; EC 2.7.11.13]
hrasb (117448041): HRas proto-oncogene, GTPase b [K02833]
gsk3ba (117466245): glycogen synthase kinase-3 beta isoform X1 [K03083; EC 2.7.11.26]
sos2 (117467966): LOW QUALITY PROTEIN: son of sevenless homolog 2 [K03099]
egf (117453993): LOW QUALITY PROTEIN: pro-epidermal growth factor [K04357]
egfra (117462222): epidermal growth factor receptor [K04361; EC 2.7.10.1]
grb2b (117451368): growth factor receptor-bound protein 2b [K04364]
braf (117468322): serine/threonine-protein kinase B-raf isoform X1 [K04365; EC 2.7.11.1]
raf1a (117449273): raf-1 proto-oncogene, serine/threonine kinase a isoform X1 [K04366; EC 2.7.11.1]
map2k1 (117447861): dual specificity mitogen-activated protein kinase kinase 1 [K04368; EC 2.7.12.2]
map2k2a (117445380): dual specificity mitogen-activated protein kinase kinase 2a [K04369; EC 2.7.12.2]
map2k2b (117462440): dual specificity mitogen-activated protein kinase kinase 2b [K04369; EC 2.7.12.2]
mapk3 (117451293): mitogen-activated protein kinase 3 [K04371; EC 2.7.11.24]
mapk1 (117451854): mitogen-activated protein kinase 1 [K04371; EC 2.7.11.24]
117443435: transcriptional regulator Myc-A-like [K04377]
myca (117465696): transcriptional regulator Myc-A [K04377]
pak1 (117457314): serine/threonine-protein kinase PAK 1 [K04409; EC 2.7.11.1]
117467530: serine/threonine-protein kinase PAK 2-like [K04410; EC 2.7.11.1]
map2k4a (117450749): dual specificity mitogen-activated protein kinase kinase 4a isoform X1 [K04430; EC 2.7.12.2]
map2k4b (117468287): dual specificity mitogen-activated protein kinase kinase 4b [K04430; EC 2.7.12.2]
map2k7 (117446901): dual specificity mitogen-activated protein kinase kinase 7 isoform X1 [K04431; EC 2.7.12.2]
117443656: adapter molecule crk-like [K04438]
crk (117444311): adapter molecule crk [K04438]
crkl (117456019): crk-like protein [K04438]
mapk9 (117453597): mitogen-activated protein kinase 9 [K04440; EC 2.7.11.24]
mapk10 (117455943): mitogen-activated protein kinase 10 isoform X1 [K04440; EC 2.7.11.24]
mapk8a (117459620): mitogen-activated protein kinase 8 isoform X1 [K04440; EC 2.7.11.24]
mapk8b (117464330): LOW QUALITY PROTEIN: mitogen-activated protein kinase 8 [K04440; EC 2.7.11.24]
jun (117445372): transcription factor AP-1 [K04448]
june (117455908): LOW QUALITY PROTEIN: junE proto-oncogene, AP-1 transcription factor subunit [K04448]
117462217: transcription factor AP-1-like [K04448]
akt3b (117450800): RAC-gamma serine/threonine-protein kinase [K04456; EC 2.7.11.1]
akt2 (117456863): RAC-beta serine/threonine-protein kinase [K04456; EC 2.7.11.1]
117458421: RAC-beta serine/threonine-protein kinase-like [K04456; EC 2.7.11.1]
akt3a (117459577): RAC-gamma serine/threonine-protein kinase isoform X1 [K04456; EC 2.7.11.1]
akt1 (117467542): RAC-alpha serine/threonine-protein kinase isoform X1 [K04456; EC 2.7.11.1]
camk2d2 (117445402): calcium/calmodulin-dependent protein kinase type II delta 2 chain isoform X1 [K04515; EC 2.7.11.17]
camk2b1 (117452276): calcium/calmodulin-dependent protein kinase (CaM kinase) II beta 1 isoform X1 [K04515; EC 2.7.11.17]
camk2b2 (117456043): calcium/calmodulin-dependent protein kinase type II subunit beta isoform X1 [K04515; EC 2.7.11.17]
camk2g2 (117459664): calcium/calmodulin-dependent protein kinase type II delta chain isoform X1 [K04515; EC 2.7.11.17]
camk2d1 (117463328): calcium/calmodulin-dependent protein kinase type II delta 1 chain isoform X1 [K04515; EC 2.7.11.17]
117464452: calcium/calmodulin-dependent protein kinase type II subunit gamma isoform X1 [K04515; EC 2.7.11.17]
117442473: ribosomal protein S6 kinase beta-2-like isoform X1 [K04688; EC 2.7.11.1]
rps6kb1b (117456879): ribosomal protein S6 kinase beta-1 [K04688; EC 2.7.11.1]
rps6kb1a (117458141): ribosomal protein S6 kinase beta-1 isoform X1 [K04688; EC 2.7.11.1]
cbl (117457166): LOW QUALITY PROTEIN: E3 ubiquitin-protein ligase CBL [K04707; EC 2.3.2.27]
erbb2 (117464942): receptor tyrosine-protein kinase erbB-2 isoform X1 [K05083; EC 2.7.10.1]
erbb3a (117447432): receptor tyrosine-protein kinase erbB-3a isoform X1 [K05084; EC 2.7.10.1]
erbb3b (117448847): receptor tyrosine-protein kinase erbB-3b [K05084; EC 2.7.10.1]
117460614: receptor tyrosine-protein kinase erbB-4-like [K05085; EC 2.7.10.1]
117466553: receptor tyrosine-protein kinase erbB-4-like [K05085; EC 2.7.10.1]
nrg2b (117454090): neuregulin 2 [K05456]
nrg2a (117459085): neuregulin 2 [K05456]
117443160: neuregulin 3 [K05457]
nrg3b (117464590): neuregulin 3 [K05457]
nrg4 (117448024): neuregulin 4 [K05458]
117446643: proto-oncogene tyrosine-protein kinase Src-like isoform X1 [K05704; EC 2.7.10.2]
src (117449444): proto-oncogene tyrosine-protein kinase Src isoform X1 [K05704; EC 2.7.10.2]
ptk2aa (117455505): protein tyrosine kinase 2aa isoform X1 [K05725; EC 2.7.10.2]
117461154: focal adhesion kinase 1-like isoform X1 [K05725; EC 2.7.10.2]
117458208: serine/threonine-protein kinase PAK 3 [K05733; EC 2.7.11.1]
pak4 (117457837): serine/threonine-protein kinase PAK 4 [K05734; EC 2.7.11.1]
117467363: serine/threonine-protein kinase PAK 6 [K05735; EC 2.7.11.1]
pak5 (117439709): LOW QUALITY PROTEIN: serine/threonine-protein kinase PAK 5 [K05736; EC 2.7.11.1]
plcg2 (117450121): LOW QUALITY PROTEIN: 1-phosphatidylinositol 4,5-bisphosphate phosphodiesterase gamma-2 [K05859; EC 3.1.4.11]
shc1 (117460302): SHC-transforming protein 1 isoform X1 [K06279]
abl1 (117456025): tyrosine-protein kinase ABL1 isoform X1 [K06619; EC 2.7.10.2]
cdkn1ba (117439078): cyclin-dependent kinase inhibitor 1B [K06624]
cdkn1bb (117447937): cyclin-dependent kinase inhibitor 1B [K06624]
cdkn1d (117439119): cyclin-dependent kinase inhibitor 1A [K06625]
cdkn1a (117446925): cyclin-dependent kinase inhibitor 1A [K06625]
mtor (117448914): LOW QUALITY PROTEIN: serine/threonine-protein kinase mTOR [K07203; EC 2.7.11.1]
eif4ebp1 (117453092): eukaryotic translation initiation factor 4E binding protein 1 [K07205]
117456219: eukaryotic translation initiation factor 4E binding protein 1 [K07205]
nck1b (117465538): NCK adaptor protein 1 [K07365]
kras (117448736): GTPase KRas isoform X1 [K07827]
zgc:55558 (117450798): GTPase HRas [K07827]
hbegfa (117454363): heparin-binding EGF-like growth factor [K08523]
tgfa (117447072): transforming growth factor, alpha [K08774]
117452438: LOW QUALITY PROTEIN: serine/threonine-protein kinase A-Raf-like [K08845; EC 2.7.11.1]
gab1 (117448978): GRB2-associated-binding protein 1 [K09593]
btc (117444828): betacellulin [K09783]
117453099: epiregulin [K09784]
stat5a (117450919): signal transducer and activator of transcription 5A isoform X1 [K11224]
117465138: signal transducer and activator of transcription 5B-like [K11224]
shc2 (117445506): LOW QUALITY PROTEIN: SHC-transforming protein 2 [K17447]
shc3 (117456357): SHC-transforming protein 3 [K17448]
117466482: SHC-transforming protein 4-like [K17449]
117447993: protein kinase C beta type isoform X1 [K19662; EC 2.7.11.13]
117451436: protein kinase C beta type-like isoform X1 [K19662; EC 2.7.11.13]
prkcg (117461588): protein kinase C alpha type [K19663; EC 2.7.11.13]
cblb (117458294): E3 ubiquitin-protein ligase CBL-B-B isoform X1 [K22517; EC 2.3.2.27]
